Gut microbiome atlas model msp_0160: alpha-Linolenic acid metabolism
Organism: [Faecalitalea] sp. UBA637 (metagenomic species pangenome msp_0160)
3 reactions.
The model file names no subsystems; reactions are grouped by the subsystem or pathway that their identifiers have in BiGG, VMH, KEGG or MetaCyc, so a group may be only a fragment of its pathway.

- H2O + trans-2-Enoyl-OPC8-CoA → 3-Hydroxy-OPC8-CoA in the cytosol. rxn07679 (EC 4.2.1.17, 4.2.1.74), no gene assigned.
- H2O + trans-2-Enoyl-OPC6-CoA → 3-Hydroxy-OPC6-CoA in the cytosol. rxn07683 (EC 4.2.1.17, 4.2.1.74), no gene assigned.
- H2O + trans-2-Enoyl-OPC4-CoA → 3-Hydroxy-OPC4-CoA in the cytosol. rxn07687 (EC 4.2.1.17, 4.2.1.74), no gene assigned.